UMP biosynthesis via salvage pathway in Trinickia fusca

Class: Pyrimidine metabolism. Proteins placed by automatic annotation (unreviewed entries).

Sub-pathway: UMP from uracil
Step 1 of 1: uracil phosphoribosyltransferase (EC 2.4.2.9). Genes: upp (D7S89_25175, A0A494X6U8)
  UMP + diphosphate = 5-phospho-alpha-D-ribose 1-diphosphate + uracil [RHEA:13017]
